Peptidoglycan biosynthesis in Micromonospora sp. (strain L5)
Subsystem of Path2Models BMID000000140699, a genome-scale metabolic model of Micromonospora sp. (strain L5). It holds 17 reactions and 29 genes.
The model assigns no subsystems; reactions are grouped by the KEGG pathway of their KEGG reaction, so a group may be only a fragment of its pathway. Arrows are two-way because the pipeline did not curate directions.

1. UDP-N-acetylmuramoyl-L-alanyl-D-glutamyl-meso-2,6-diaminoheptanedioate:D-alanyl-D-alanine ligase(ADP-forming), EC 6.3.2.10, 6.3.2.15
   H(+) + UDP-N-acetylmuramoyl-L-alanyl-D-glutamyl-6-carboxy-L-lysyl-D-alanyl-D-alanine + ADP + phosphate <-> UDP-N-acetylmuramoyl-L-alanyl-D-gamma-glutamyl-meso-2,6-diaminoheptanedioate(4-) + ATP + D-alanyl-D-alanine  (intracellular)
   Genes: ML5_3827 or MetaCyc_GHVN_3882_MONOMER

2. D-alanine:D-alanine ligase (ADP-forming), EC 6.3.2.4
   H(+) + D-alanyl-D-alanine + ADP + phosphate <-> 2 D-alanine zwitterion + ATP  (intracellular)
   Genes: ML5_1227 or ML5_1590 or ML5_6251 or MetaCyc_GHVN_1245_MONOMER or MetaCyc_GHVN_1617_MONOMER or MetaCyc_GHVN_6317_MONOMER

3. UDP-N-acetylmuramoyl-L-alanyl-D-glutamyl-L-lysine:alanyl-D-alanine ligase (ADP-forming), EC 6.3.2.10
   H(+) + ADP + UDP-N-acetyl-alpha-D-muramoyl-L-alanyl-gamma-D-glutamyl-L-lysyl-D-alanyl-D-alanine + phosphate <-> ATP + D-alanyl-D-alanine + UDP-N-acetylmuramoyl-L-alanyl-D-gamma-glutamyl-L-lysine(3-)  (intracellular)
   Genes: ML5_3827

4. UDP-N-acetylmuramoyl-L-alanyl-D-glutamate:L-lysine gamma-ligase (ADP-forming), EC 6.3.2.7
   H(+) + ADP + UDP-N-acetylmuramoyl-L-alanyl-D-gamma-glutamyl-L-lysine(3-) + phosphate <-> ATP + L-lysinium(1+) + UDP-N-acetylmuramoyl-L-alanyl-D-glutamate(4-)  (intracellular)
   Genes: MetaCyc_GHVN_3881_MONOMER

5. UDP-N-acetylmuramoyl-L-alanyl-D-glutamate:(L)-meso-2,6-diaminoheptanedioate gamma-ligase (ADP-forming), EC 6.3.2.13
   H(+) + UDP-N-acetylmuramoyl-L-alanyl-D-gamma-glutamyl-meso-2,6-diaminoheptanedioate(4-) + ADP + phosphate <-> ATP + meso-2,6-diaminopimelic acid dizwitterion + UDP-N-acetylmuramoyl-L-alanyl-D-glutamate(4-)  (intracellular)
   Genes: ML5_3826 or MetaCyc_GHVN_3881_MONOMER

6. UDP-N-acetylmuramoyl-L-alanine:D-glutamate ligase(ADP-forming), EC 6.3.2.9
   H(+) + ADP + phosphate + UDP-N-acetylmuramoyl-L-alanyl-D-glutamate(4-) <-> UDP-N-acetylmuramoyl-L-alaninate(3-) + ATP + D-glutamate  (intracellular)
   Genes: ML5_4080 or MetaCyc_GHVN_4136_MONOMER

7. UDP-N-acetylmuramate:L-alanine ligase (ADP-forming), EC 6.3.2.8
   H(+) + UDP-N-acetylmuramoyl-L-alaninate(3-) + ADP + phosphate <-> ATP + L-alanine zwitterion + UDP-N-acetyl-alpha-D-muramate  (intracellular)
   Genes: ML5_3831 or MetaCyc_GHVN_3886_MONOMER

8. UDP-N-acetylmuramate:NADP+ oxidoreductase, EC 1.1.1.158
   H(+) + NADH(2-) + UDP-N-acetyl-3-O-(1-carboxylatovinyl)-alpha-D-glucosamine <-> UDP-N-acetyl-alpha-D-muramate + NAD(+)  (intracellular)
   Genes: ML5_2813

9. UDP-N-acetylmuramate:NADP+ oxidoreductase, EC 1.1.1.158
   H(+) + UDP-N-acetyl-3-O-(1-carboxylatovinyl)-alpha-D-glucosamine + NADPH <-> NADP(+) + UDP-N-acetyl-alpha-D-muramate  (intracellular)
   Genes: ML5_2813 or MetaCyc_GHVN_2854_MONOMER

10. undecaprenyl-diphosphate phosphohydrolase, EC 3.6.1.27
   H2O + Undecaprenyl diphosphate <-> H(+) + ditrans,octacis-undecaprenyl phosphate + phosphate  (intracellular)
   Genes: ML5_5485

11. UDPMurAc(oyl-L-Ala-D-gamma-Glu-L-Lys-D-Ala-D-Ala):undecaprenyl-phosphate phospho-N-acetylmuramoyl-pentapeptide-transferase, EC 2.7.8.13
   undecaprenyldiphosphonato-N-acetylmuramoyl-L-alanyl-D-gamma-glutamyl-L-lysyl-D-alanyl-D-alanine + UMP(2-) <-> UDP-N-acetyl-alpha-D-muramoyl-L-alanyl-gamma-D-glutamyl-L-lysyl-D-alanyl-D-alanine + ditrans,octacis-undecaprenyl phosphate  (intracellular)
   Genes: ML5_2034 or ML5_3828

12. UDP-N-acetylmuramoyl-L-alanyl-gamma-D-glutamyl-meso-2,6-diaminopimeloyl-D-alanyl-D-alanine:undecaprenyl-phosphate phospho-N-acetylmuramoyl-pentapeptide-transferase, EC 2.7.8.13
   UDP-N-acetylmuramoyl-L-alanyl-D-glutamyl-6-carboxy-L-lysyl-D-alanyl-D-alanine + ditrans,octacis-undecaprenyl phosphate <-> N-acetylmuramoyl-L-alanyl-D-glutamyl-meso-2,6-diaminopimelyl-D-alanyl-D-alanine-diphosphoundecaprenol + UMP(2-)  (intracellular)
   Genes: ML5_2034 or ML5_3828 or MetaCyc_GHVN_3883_MONOMER or MetaCyc_GHVN_2067_MONOMER

13. UDP-N-acetyl-D-glucosamine:undecaprenyl-diphospho-N-acetylmuramoyl-L-alanyl-gamma-D-glutamyl-meso-2,6-diaminopimeloyl-D-alanyl-D-alanine 4-beta-N-acetylglucosaminlytransferase, EC 2.4.1.227
   H(+) + N-acetylmuramoyl-L-alanyl-D-glutamyl-meso-2,6-diaminopimelyl-D-alanyl-D-alanine-diphosphoundecaprenyl-N-acetylglucosamine + UDP <-> N-acetylmuramoyl-L-alanyl-D-glutamyl-meso-2,6-diaminopimelyl-D-alanyl-D-alanine-diphosphoundecaprenol + UDP-N-acetyl-alpha-D-glucosamine(2-)  (intracellular)
   Genes: ML5_3830 or MetaCyc_GHVN_3885_MONOMER

14. Phosphoenolpyruvate:UDP-N-acetyl-D-glucosamine 1-carboxyvinyl-transferase, EC 2.5.1.7
   UDP-N-acetyl-alpha-D-glucosamine(2-) + phosphoenolpyruvate <-> UDP-N-acetyl-3-O-(1-carboxylatovinyl)-alpha-D-glucosamine + phosphate  (intracellular)
   Genes: ML5_3187 or ML5_3723 or MetaCyc_GHVN_3232_MONOMER or MetaCyc_GHVN_3778_MONOMER

15. UDP-N-acetyl-D-glucosamine:N-acetyl-alpha-D-muramyl(oyl-L-Ala-gamma-D-Glu-L-Lys-D-Ala-D-Ala)-diphosphoundecaprenol 4-beta-N-acetylglucosaminlytransferase, EC 2.4.1.227
   H(+) + undecaprenyldiphosphonato-N-acetyl-(N-acetylglucosaminyl)muramoyl-L-alanyl-gamma-D-glutamyl-L-lysyl-D-alanyl-D-alanine + UDP <-> undecaprenyldiphosphonato-N-acetylmuramoyl-L-alanyl-D-gamma-glutamyl-L-lysyl-D-alanyl-D-alanine + UDP-N-acetyl-alpha-D-glucosamine(2-)  (intracellular)
   Genes: ML5_3830 or MetaCyc_GHVN_3885_MONOMER

16. ATP:undecaprenol phosphotransferase, EC 2.7.1.66
   H(+) + ADP + ditrans,octacis-undecaprenyl phosphate <-> ATP + di-trans,poly-cis-undecaprenol  (intracellular)
   Genes: MetaCyc_GHVN_5544_MONOMER

17. [poly-N-acetyl-D-glucosaminyl-(1->4)-(N-acetyl-D-muramoylpentapeptide)]-diphosphoundecaprenol:[N-acetyl-D-glucosaminyl-(1->4)-N-acetyl-D-muramoylpentapeptide]-diphosphoundecaprenol polysaccharidetransferase, EC 2.4.1.129
   [GlcNAc-(1->4)-Mur2Ac(oyl-L-Ala-g-D-Glu-A2pm-D-Ala-D-Ala)]n-diphosphoundecaprenol + Undecaprenyl diphosphate <-> [GlcNAc-(1->4)-Mur2Ac(oyl-L-Ala-g-D-Glu-A2pm-D-Ala-D-Ala)]n-diphosphoundecaprenol + N-acetylmuramoyl-L-alanyl-D-glutamyl-meso-2,6-diaminopimelyl-D-alanyl-D-alanine-diphosphoundecaprenyl-N-acetylglucosamine  (intracellular)
   Genes: ML5_0081

Genes: ML5_3827, MetaCyc_GHVN_3882_MONOMER, ML5_3826, MetaCyc_GHVN_3881_MONOMER, ML5_3831, MetaCyc_GHVN_3886_MONOMER, ML5_4080, MetaCyc_GHVN_4136_MONOMER, ML5_1227, ML5_1590, ML5_6251, MetaCyc_GHVN_1245_MONOMER, MetaCyc_GHVN_1617_MONOMER, MetaCyc_GHVN_6317_MONOMER, ML5_3187, ML5_3723, MetaCyc_GHVN_3232_MONOMER, MetaCyc_GHVN_3778_MONOMER, ML5_2813, MetaCyc_GHVN_2854_MONOMER, ML5_5485, ML5_3830, MetaCyc_GHVN_3885_MONOMER, ML5_2034, ML5_3828, MetaCyc_GHVN_3883_MONOMER, MetaCyc_GHVN_2067_MONOMER, ML5_0081, MetaCyc_GHVN_5544_MONOMER